Organism: Erythrobacter litoralis HTCC2594. Proteins placed by automatic annotation (unreviewed entries).

Sub-pathway: L-glutamate 5-semialdehyde from L-glutamate
Step 1 of 2: glutamate 5-kinase (EC 2.7.2.11). Genes: proB (ELI_07235, Q2N9V2), proB (ELI_01860, Q2NCX7)
  L-glutamate + ATP = L-glutamyl 5-phosphate + ADP [RHEA:14877]

Sub-pathway: L-proline from L-glutamate 5-semialdehyde
Step 1 of 1: pyrroline-5-carboxylate reductase (EC 1.5.1.2). Genes: proC (ELI_01840, Q2NCY1)
  L-proline + NAD(+) = (S)-1-pyrroline-5-carboxylate + NADH + 2 H(+) [RHEA:14105]
  L-proline + NADP(+) = (S)-1-pyrroline-5-carboxylate + NADPH + 2 H(+) [RHEA:14109]

Pathway: L-proline biosynthesis (amino-acid biosynthesis) in Erythrobacter litoralis HTCC2594.
